Protein modification > phosphorylation > protein kinase (Aurora)
Digitaria exilis, MapMan bin assignment (PLAZA 5.0)

Identifier: 18.4.7
Parent bin: Protein modification > phosphorylation

Genes assigned to this bin (3):
- Dexi5A01G0003420
- Dexi5B01G0003460
- Dexi9A01G0007510
